A KEGG organism pathway
Organism: Oreochromis niloticus (Nile tilapia) (Eukaryotes > Animals > Fishes > other Teleostei)
The steps and any description are KEGG's general ones. This genome's genes are matched to them by orthology.

Reaction sequence 1:
Step 1: L-Glutamate => 4-Aminobutanoate. L-Glutamate <=> 4-Aminobutanoate + CO2 (R00261, EC 4.1.1.15). Catalysed by glutamate decarboxylase: gad2 (100700257), gad1 (100703347), 100704451, gad3 (100712052).
Step 2: 4-Aminobutanoate <=> Succinate semialdehyde. 4-Aminobutanoate + 2-Oxoglutarate <=> Succinate semialdehyde + L-Glutamate (R01648, EC 2.6.1.19). Catalysed by 4-aminobutyrate aminotransferase / (S)-3-amino-2-methylpropionate transaminase: abat (100698450).
Step 3: Succinate semialdehyde => Succinate. Succinate semialdehyde + NAD+ + H2O <=> Succinate + NADH + H+ (R00713, EC 1.2.1.24). Catalysed by succinate-semialdehyde dehydrogenase: aldh5a1 (100695178), 102082621, 109204270.

Further reactions:
* L-Glutamate <=> Ammonia + 2-Oxoglutarate. L-Glutamate + NAD+ + H2O <=> 2-Oxoglutarate + Ammonia + NADH + H+ (R00243, EC 1.4.1.3). Catalysed by glutamate dehydrogenase (NAD(P)+): glud1 (100703760), glud1b (100707972).
* L-Glutamate <=> Ammonia + 2-Oxoglutarate. L-Glutamate + NADP+ + H2O <=> 2-Oxoglutarate + Ammonia + NADPH + H+ (R00248, EC 1.4.1.3). Catalysed by glutamate dehydrogenase (NAD(P)+): glud1, glud1b.
* L-Glutamate => L-Glutamine. ATP + L-Glutamate + Ammonia <=> ADP + Orthophosphate + L-Glutamine (R00253, EC 6.3.1.2). Catalysed by glutamine synthetase: glula (100534445), glulb (100700186), 100710557.
* L-Glutamine => Ammonia + L-Glutamate. L-Glutamine + H2O <=> L-Glutamate + Ammonia (R00256, EC 3.5.1.2, 6.3.5.5). Catalysed by glutaminase: gls2b (100694977), 100704850, 100706550, 100711430; carbamoyl-phosphate synthase / aspartate carbamoyltransferase / dihydroorotase: cad (100700233).
* Ammonia => Carbamoyl phosphate. 2 ATP + Ammonia + CO2 + H2O <=> 2 ADP + Orthophosphate + Carbamoyl phosphate (R00149, EC 6.3.4.16). Catalysed by carbamoyl-phosphate synthase (ammonia): cps1 (100696002).
* L-Glutamine => Carbamoyl phosphate. 2 ATP + L-Glutamine + HCO3- + H2O <=> 2 ADP + Orthophosphate + L-Glutamate + Carbamoyl phosphate (R00575, EC 6.3.5.5). Catalysed by carbamoyl-phosphate synthase / aspartate carbamoyltransferase / dihydroorotase: cad.
* 2-Oxoglutaramate => 2-Oxoglutarate. 2-Oxoglutaramate + H2O <=> 2-Oxoglutarate + Ammonia (R00269, EC 3.5.1.3). Catalysed by omega-amidase: nit2 (100709457).
* L-Glutamine => D-Glucosamine 6-phosphate. L-Glutamine + D-Fructose 6-phosphate <=> L-Glutamate + D-Glucosamine 6-phosphate (R00768, EC 2.6.1.16). Catalysed by glutamine---fructose-6-phosphate transaminase (isomerizing): gfpt1 (100690674), gfpt2 (100692652).
* L-Glutamine => 5-Phosphoribosylamine. 5-Phosphoribosylamine + Diphosphate + L-Glutamate <=> L-Glutamine + 5-Phospho-alpha-D-ribose 1-diphosphate + H2O (R01072, EC 2.4.2.14). Catalysed by amidophosphoribosyltransferase: ppat (100712173).
* (S)-1-Pyrroline-5-carboxylate <=> L-Glutamate. (S)-1-Pyrroline-5-carboxylate + NAD+ + 2 H2O <=> L-Glutamate + NADH + H+ (R00707, EC 1.2.1.88). Catalysed by 1-pyrroline-5-carboxylate dehydrogenase: aldh4a1 (100700516).
* (S)-1-Pyrroline-5-carboxylate <=> L-Glutamate. (S)-1-Pyrroline-5-carboxylate + NADP+ + 2 H2O <=> L-Glutamate + NADPH + H+ (R00708, EC 1.2.1.88). Catalysed by 1-pyrroline-5-carboxylate dehydrogenase: aldh4a1.
* Citrate => beta-Citryl-L-glutamate. ATP + Citrate + L-Glutamate <=> ADP + Orthophosphate + beta-Citryl-L-glutamate (R10677, EC 6.3.1.17). Catalysed by beta-citrylglutamate/N-acetylaspartylglutamate synthase: rimkla (100698845).
* L-Alanine <=> Pyruvate. L-Alanine + 2-Oxoglutarate <=> Pyruvate + L-Glutamate (R00258, EC 2.6.1.2). Catalysed by alanine transaminase: gpt (100690242), 100703768, si:ch211-217a12.1 (100709690), 100710799, 102082087.
* L-Alanine => Pyruvate. L-Alanine + Glyoxylate <=> Pyruvate + Glycine (R00369, EC 2.6.1.44). Catalysed by alanine-glyoxylate transaminase / (R)-3-amino-2-methylpropionate-pyruvate transaminase: agxt2 (100701752), 100702026; alanine-glyoxylate transaminase / serine-glyoxylate transaminase / serine-pyruvate transaminase: agxta (100695998), agxtb (100707770).
* 2-Oxosuccinamate => Oxaloacetate. 2-Oxosuccinamate + H2O <=> Oxaloacetate + Ammonia (R00348, EC 3.5.1.3). Catalysed by omega-amidase: nit2.
* L-Aspartate <=> Oxaloacetate. L-Aspartate + 2-Oxoglutarate <=> Oxaloacetate + L-Glutamate (R00355, EC 2.6.1.1). Catalysed by aspartate aminotransferase, cytoplasmic: 100691210, got1 (100691284), got1l1 (100703097); aspartate aminotransferase, mitochondrial: got2 (100706906).
* L-Aspartate => Oxaloacetate. L-Aspartate + H2O + Oxygen <=> Oxaloacetate + Ammonia + Hydrogen peroxide (R00357, EC 1.4.3.2). Catalysed by L-amino-acid oxidase: 100695605, il4i1 (100697201), 100703044, 100703315, 100707943.
* D-Aspartate => Oxaloacetate. D-Aspartate + H2O + Oxygen <=> Oxaloacetate + Ammonia + Hydrogen peroxide (R00359, EC 1.4.3.1). Catalysed by D-aspartate oxidase: ddo (100697237).
* L-Asparagine => L-Aspartate. L-Asparagine + H2O <=> L-Aspartate + Ammonia (R00485, EC 3.5.1.1). Catalysed by L-asparaginase / beta-aspartyl-peptidase: asrgl1 (100701207), si:dkey-103j14.5 (100709044).
* L-Aspartate => N-Acetyl-L-aspartate. Acetyl-CoA + L-Aspartate <=> CoA + N-Acetyl-L-aspartate (R00487, EC 2.3.1.17). Catalysed by aspartate N-acetyltransferase: aspnat (100693080), 100696276.
* N-Acetyl-L-aspartate => L-Aspartate. N-Acetyl-L-aspartate + H2O <=> Acetate + L-Aspartate (R00488, EC 3.5.1.15). Catalysed by aspartoacylase: aspa (100706566).
* L-Aspartate <=> L-Asparagine. ATP + L-Aspartate + L-Glutamine + H2O <=> AMP + Diphosphate + L-Asparagine + L-Glutamate (R00578, EC 6.3.5.4). Catalysed by asparagine synthase (glutamine-hydrolysing): asns (100693316).
* L-Aspartate => N6-(1,2-Dicarboxyethyl)-AMP. GTP + IMP + L-Aspartate <=> GDP + Orthophosphate + N6-(1,2-Dicarboxyethyl)-AMP (R01135, EC 6.3.4.4). Catalysed by adenylosuccinate synthase: adss2 (100691320), adss1 (100708086), adss2l (100708095).
* N6-(1,2-Dicarboxyethyl)-AMP => Fumarate. N6-(1,2-Dicarboxyethyl)-AMP <=> Fumarate + AMP (R01083, EC 4.3.2.2). Catalysed by adenylosuccinate lyase: 100700633, 100706371, 100706639, 109194363.
* L-Aspartate => N-Carbamoyl-L-aspartate. Carbamoyl phosphate + L-Aspartate <=> Orthophosphate + N-Carbamoyl-L-aspartate (R01397, EC 2.1.3.2). Catalysed by carbamoyl-phosphate synthase / aspartate carbamoyltransferase / dihydroorotase: cad.
* L-Aspartate => N-(L-Arginino)succinate. ATP + L-Citrulline + L-Aspartate <=> AMP + Diphosphate + N-(L-Arginino)succinate (R01954, EC 6.3.4.5). Catalysed by argininosuccinate synthase: ass1 (100701548).
* N-(L-Arginino)succinate => Fumarate. N-(L-Arginino)succinate <=> Fumarate + L-Arginine (R01086, EC 4.3.2.1). Catalysed by argininosuccinate lyase: asl (100698403).
* N-Acetyl-L-aspartate => N-Acetylaspartylglutamate. ATP + N-Acetyl-L-aspartate + L-Glutamate <=> ADP + Orthophosphate + N-Acetylaspartylglutamate (R10678, EC 6.3.2.41). Catalysed by beta-citrylglutamate/N-acetylaspartylglutamate synthase: rimkla.

Compounds on the reference map, across all species:
Ammonia; Pyruvate; L-Glutamate; 2-Oxoglutarate; Oxaloacetate; L-Alanine; Succinate; L-Aspartate; L-Glutamine; Fumarate; L-Asparagine; Citrate; Carbamoyl phosphate; Succinate semialdehyde; 4-Aminobutanoate; D-Glucosamine 6-phosphate; D-Aspartate; N-Carbamoyl-L-aspartate; 2-Oxoglutaramate; N-Acetyl-L-aspartate; 2-Oxosuccinamate; 5-Phosphoribosylamine; N-(L-Arginino)succinate; N6-(1,2-Dicarboxyethyl)-AMP; (S)-1-Pyrroline-5-carboxylate; N-Acetylaspartylglutamate; beta-Citryl-L-glutamate; N-Acetylaspartylglutamylglutamate

The pathway described above: Alanine, aspartate and glutamate metabolism - Oreochromis niloticus (Nile tilapia)
KEGG pathway onl00250
Class: Metabolism > Amino acid metabolism

Modules complete in this genome:
* GABA (gamma-Aminobutyrate) shunt (M00027)

Related pathways:
* Glycolysis / Gluconeogenesis; Citrate cycle (TCA cycle); Arginine biosynthesis; Purine metabolism; Pyrimidine metabolism; Glycine, serine and threonine metabolism; Arginine and proline metabolism; Histidine metabolism; beta-Alanine metabolism; D-Amino acid metabolism; Glutathione metabolism; Amino sugar and nucleotide sugar metabolism; Pyruvate metabolism; Glyoxylate and dicarboxylate metabolism; Butanoate metabolism; Nicotinate and nicotinamide metabolism; Pantothenate and CoA biosynthesis; Porphyrin metabolism; Nitrogen metabolism
